Pathway: Cytokine-cytokine receptor interaction - Sciurus carolinensis (gray squirrel)
KEGG pathway ncar04060
Organism: Sciurus carolinensis (gray squirrel) (Eukaryotes > Animals > Mammals > Rodents)
Derived from the reference map by orthology, which does not show that the pathway is active here.
Class: Environmental Information Processing > Signaling molecules and interaction

Cytokines are soluble extracellular proteins or glycoproteins that are crucial intercellular regulators and mobilizers of cells engaged in innate as well as adaptive inflammatory host defenses, cell growth, differentiation, cell death, angiogenesis, and development and repair processes aimed at the restoration of homeostasis. Cytokines are released by various cells in the body, usually in response to an activating stimulus, and they induce responses through binding to specific receptors on the cell surface of target cells. Cytokines can be grouped by structure into different families and their receptors can likewise be grouped.

Interactions and regulation (reference wiring, genes placed by orthology):
  Il6 activates the complex of Il6st + Il6r.
  124964632 [IFNA] group (124964632 [IFNA], 124964656 [IFNA], 124964659 [IFNA], 124964665 [IFNA], 124964666 [IFNA], 124964667 [IFNA], 124964668 [IFNA], 124964675 [IFNA], 124964679 [IFNA], 124964683 [IFNA], 124964869 [IFNA]) activates the complex of Ifnar2 + Ifnar1.
  Tnf activates Tnfrsf1a and Tnfrsf1b.
  Ccl1 activates Ccr8 and Ackr4.
  Ccl19 activates Ackr4 and Ccr7.
  Ccl21 activates Ackr4 and Ccr7.
  124980480 [CCL3]/124980670 [CCL3] activates Ccr5.
  124980411 [CCL4] activates Ccr5.
  124994036 [CXCL1_2_3]/124994608 [CXCL1_2_3] activates Cxcr1 and Cxcr2.
  124994642 [CXCL5_6] activates Cxcr1 and Cxcr2.
  Cxcl8/124994380 [IL8] activates Cxcr1 and Cxcr2.
  Il2 activates the complex of Il2rg + Il2rb + Il2ra and the complex of Il2rg + Il2rb.
  Il4 activates the complex of Il4r + Il2rg.
  Il7 activates the complex of Il7r + Il2rg.
  Il11 activates the complex of Il11ra + Il6st.
  Il12a/Il12b activates the complex of Il12rb2 + Il12rb1.
  Il23a activates the complex of Il12rb1 + Il23r.
  Ifnb1 group (Ifnb1, 124963924 [IFNB], 124963958 [IFNB], 124964114 [IFNB], 124965019 [IFNB]) activates the complex of Ifnar2 + Ifnar1.
  Ifnk activates the complex of Ifnar2 + Ifnar1.
  Ifne/124974289 [IFNE] activates the complex of Ifnar2 + Ifnar1.
  Ifng activates the complex of Ifngr2 + Ifngr1.
  Lta activates Tnfrsf1a, Tnfrsf1b, Ltbr and Tnfrsf14.
  Ltb activates Ltbr.
  Tnfsf14 activates Ltbr and Tnfrsf14.
  Faslg activates Fas.
  Tgfb1 is linked to the complex of Tgfbr1 + Tgfbr2 (relation type not given).
  Tgfb2 is linked to the complex of Tgfbr1 + Tgfbr2 (relation type not given).
  Tgfb3 is linked to the complex of Tgfbr1 + Tgfbr2 and the complex of Acvrl1 + Tgfbr2 (relation type not given).
  Gdf15 is linked to Tgfbr2 (relation type not given).
  Bmp2 activates the complex of Bmpr1a + Acvr2a, the complex of Bmpr1a + Acvr2b, the complex of Bmpr1a + Bmpr2, the complex of Acvr2a + Bmpr1b, the complex of Bmpr1b + Acvr2b and the complex of Bmpr2 + Bmpr1b.
  Bmp4 activates the complex of Bmpr1a + Acvr2a, the complex of Bmpr1a + Acvr2b, the complex of Bmpr1a + Bmpr2, the complex of Acvr2a + Bmpr1b, the complex of Bmpr1b + Acvr2b and the complex of Bmpr2 + Bmpr1b.
  Gdf5 activates the complex of Bmpr1a + Acvr2a, the complex of Bmpr1a + Acvr2b, the complex of Bmpr1a + Bmpr2, the complex of Acvr2a + Bmpr1b, the complex of Bmpr1b + Acvr2b and the complex of Bmpr2 + Bmpr1b.
  Gdf6 activates the complex of Bmpr1a + Acvr2a, the complex of Bmpr1a + Acvr2b, the complex of Bmpr1a + Bmpr2, the complex of Acvr2a + Bmpr1b, the complex of Bmpr1b + Acvr2b and the complex of Bmpr2 + Bmpr1b.
  Ccl17 activates Ccr4.
  Ccl22 activates Ccr4.
  Ccl5 activates Ccr4, Ccr5, Ccr3 and Ccr1.
  Ppbp activates Cxcr2.
  124995014 [PF4] activates Cxcr3.
  Cxcl9 activates Cxcr3.
  Cxcl10 activates Cxcr3.
  Cxcl11 activates Cxcr3.
  Il9 activates the complex of 124969977 [IL9R] + Il2rg.
  Il15 activates the complex of Il15ra + Il2rg + Il2rb.
  Il21 activates the complex of Il21r + Il2rg.
  Il27/Ebi3 activates the complex of Il27ra + Il6st.
  Il1a activates the complex of Il1rap + Il1r1 and Il1r2.
  Il1rn activates Il1r2.
  Il1rn inhibits the complex of Il1rap + Il1r1.
  Il36rn activates the complex of Il1rap + Il36r.
  Tnfsf15 activates Tnfrsf25.
  Tnfsf10 activates 124983904 [TNFRSF10A_B].
  Gdf2 is linked to the complex of Acvrl1 + Acvr2a and the complex of Acvrl1 + Bmpr2 (relation type not given).
  Bmp10 is linked to the complex of Acvrl1 + Acvr2a and the complex of Acvrl1 + Bmpr2 (relation type not given).
  Inha is linked to Acvr2a and Acvr2b (relation type not given).
  Bmp3 is linked to Acvr2b (relation type not given).
  Gdf7 activates the complex of Bmpr1a + Acvr2a, the complex of Bmpr1a + Acvr2b, the complex of Bmpr1a + Bmpr2, the complex of Acvr2a + Bmpr1b, the complex of Bmpr1b + Acvr2b and the complex of Bmpr2 + Bmpr1b.
  Bmp15 activates the complex of Bmpr2 + Bmpr1b.
  124980480 [CCL3]/124980670 [CCL3] activates Ccr1.
  124980613 [CCL8] activates Ccr5, Ackr4, Ccr2 and Ccr1.
  Ccl14 activates Ccr1.
  Cxcl13 activates Cxcr3 and Cxcr5.
  Cxcl16 activates Cxcr6.
  Il3 activates the complex of Il3ra + Csf2rb/124983694 [CSF2RB].
  Clcf1 activates the complex of Cntfr + Lifr + Il6st.
  Cntf activates the complex of Cntfr + Lifr + Il6st.
  124970061 [CTF1]/124969928 [CTF2] activates the complex of Lifr + Il6st.
  Lif activates the complex of Lifr + Il6st.
  124975672 [IL36A] activates the complex of Il1rap + Il36r.
  Il36b activates the complex of Il1rap + Il36r.
  Il36g activates the complex of Il1rap + Il36r.
  Il38 activates the complex of Il1rap + Il36r.
  Il37 activates the complex of Il18rap + Il18r1.
  Il18 activates the complex of Il18rap + Il18r1.
  Ngf activates Ngfr.
  Gdf10 is linked to the complex of Acvr1b + Acvr2a (relation type not given).
  Gdf11 is linked to the complex of Tgfbr1 + Acvr2a, the complex of Tgfbr1 + Acvr2b, the complex of Acvr1b + Acvr2a and the complex of Acvr1b + Acvr2b (relation type not given).
  Ccl16 activates Ccr1.
  124980095 [CCL15_23]/124981025 [CCL15_23] activates Ccr1.
  124980095 [CCL15_23]/124981025 [CCL15_23] activates Ccr3.
  Il5 activates the complex of Il5ra + Csf2rb/124983694 [CSF2RB].
  Csf2 activates the complex of Csf2rb/124983694 [CSF2RB] + 124972637 [CSF2RA].
  Il4 activates Il4r, the complex of Il13ra1 + Il4r and the complex of Il4r + Il13ra2.
  Osm activates the complex of Lifr + Il6st.
  Osm activates the complex of Osmr + Il6st.
  Il17a activates the complex of Il17ra + Il17rc.
  Il33 activates the complex of Il33r + Il1rap.
  Tnfsf11 activates Tnfrsf11b and Tnfrsf11a.
  Tnfsf12 activates Tnfrsf12a.
  Cd70 activates Cd27.
  Tnfsf8 activates Tnfrsf8.
  Inhba is linked to the complex of Acvr1b + Acvr2a and the complex of Acvr1b + Acvr2b (relation type not given).
  Inhbb/124968818 [INHBB] is linked to the complex of Acvr1b + Acvr2a, the complex of Acvr1b + Acvr2b, the complex of Acvr1c + Acvr2a and the complex of Acvr1c + Acvr2b (relation type not given).
  Gdf1 is linked to the complex of Acvr1b + Acvr2a, the complex of Acvr1b + Acvr2b, the complex of Acvr1c + Acvr2a and the complex of Acvr1c + Acvr2b (relation type not given).
  Gdf3 is linked to the complex of Acvr1b + Acvr2a, the complex of Acvr1b + Acvr2b, the complex of Acvr1c + Acvr2a and the complex of Acvr1c + Acvr2b (relation type not given).
  Nodal is linked to the complex of Acvr1b + Acvr2a, the complex of Acvr1b + Acvr2b, the complex of Acvr1c + Acvr2a and the complex of Acvr1c + Acvr2b (relation type not given).
  Mstn activates the complex of Tgfbr1 + Acvr2b and the complex of Acvr1b + Acvr2b.
  Bmp5 activates the complex of Acvr2a + Acvr1, the complex of Acvr1 + Acvr2b, the complex of Bmpr2 + Acvr1, the complex of Bmpr1a + Acvr2a, the complex of Bmpr1a + Acvr2b, the complex of Bmpr1a + Bmpr2, the complex of Bmpr1b + Acvr2a, the complex of Bmpr1b + Acvr2b and the complex of Bmpr2 + Bmpr1b.
  Bmp6 activates the complex of Acvr2a + Acvr1, the complex of Acvr1 + Acvr2b, the complex of Bmpr2 + Acvr1, the complex of Bmpr1a + Acvr2a, the complex of Bmpr1a + Acvr2b, the complex of Bmpr1a + Bmpr2, the complex of Bmpr1b + Acvr2a, the complex of Bmpr1b + Acvr2b and the complex of Bmpr2 + Bmpr1b.
  Bmp7 activates the complex of Acvr2a + Acvr1, the complex of Acvr1 + Acvr2b, the complex of Bmpr2 + Acvr1, the complex of Bmpr1a + Acvr2a, the complex of Bmpr1a + Acvr2b, the complex of Bmpr1a + Bmpr2, the complex of Bmpr1b + Acvr2a, the complex of Bmpr1b + Acvr2b and the complex of Bmpr2 + Bmpr1b.
  Bmp8b/124966934 [BMP8] activates the complex of Acvr2a + Acvr1, the complex of Acvr1 + Acvr2b, the complex of Bmpr2 + Acvr1, the complex of Bmpr1a + Acvr2a, the complex of Bmpr1a + Acvr2b, the complex of Bmpr1a + Bmpr2, the complex of Bmpr1b + Acvr2a, the complex of Bmpr1b + Acvr2b and the complex of Bmpr2 + Bmpr1b.
  124980085 [CCL2]/124980086 [CCL2] activates Ccr2.
  124980487 [CCL11] activates Ccr3.
  Ccl24 activates Ccr3.
  Ccl26 activates Ccr3.
  124962072 [XCL] activates Xcr1.
  Il13 activates the complex of Il13ra1 + Il4r, the complex of Il4r + Il13ra2, Il13ra1 and Il13ra2.
  Il10 activates the complex of Il10rb + Il10ra.
  Il19 activates the complex of Il20ra + Il20rb.
  Il17f activates the complex of Il17ra + Il17rc.
  Il17c activates Il17re.
  Cd40lg activates Cd40.
  Tnfsf9 activates Tnfrsf9.
  Tnfsf4 activates Tnfrsf4.
  Tnfsf18 activates Tnfrsf18.
  Gdf9 is linked to the complex of Acvr1b + Bmpr2 (relation type not given).
  Ccl27 activates Ccr2, Ccr3 and Ccr10.
  Ccl28 activates Ccr3 and Ccr10.
  Ccl20 activates Ccr6.
  Cx3cl1 activates Cx3cr1.
  Epo activates Epor.
  124978972 [GH] activates Ghr.
  Prl activates Prlr.
  Thpo activates Mpl.
  Il20 activates the complex of Il20ra + Il20rb and the complex of Il22ra1 + Il20rb.
  Il24 activates the complex of Il20ra + Il20rb and the complex of Il22ra1 + Il20rb.
  Il22 activates the complex of Il10rb + Il22ra1.
  Il26 activates the complex of Il20ra + Il10rb.
  Il25 activates Il17ra.
  Il16 activates Cd4.
  Tnfsf13 activates Tnfrsf17 and Tnfrsf13b.
  Tnfsf13b activates Tnfrsf17, Tnfrsf13b and Tnfrsf13c.
  Amh is linked to the complex of Acvr1 + Amhr2 and the complex of Bmpr1a + Amhr2 (relation type not given).
  Csf3 activates Csf3r.
  Lep activates Lepr.
  124966111 [IFNL2_3]/124966112 [IFNL2_3]/124966115 [IFNL2_3] activates the complex of Il10rb + Ifnlr1.
  Il34 activates Csf1r.
  Csf1 activates Csf1r.

Genes:
  Tnfrsf9 (124958020): LOW QUALITY PROTEIN: tumor necrosis factor receptor superfamily member 9-like [K05146]
  Il10ra (124958058): interleukin-10 receptor subunit alpha-like isoform X1 [K05134]
  Relt (124958230): tumor necrosis factor receptor superfamily member 19L isoform X1 [K05156]
  Ngf (124958523): beta-nerve growth factor [K02582]
  Cntf (124958714): ciliary neurotrophic factor [K05420]
  Clcf1 (124958892): cardiotrophin-like cytokine factor 1 [K05421]
  Cxcr5 (124959663): C-X-C chemokine receptor type 5 [K04190]
  Il18 (124959757): interleukin 18 [K05482]
  Lepr (124960271): leptin receptor-like isoform X1 [K05062]
  Il24 (124961831): interleukin 24 [K22668]
  Tnfsf4 (124961840): tumor necrosis factor ligand superfamily member 4 [K05469]
  Il2ra (124961927): interleukin-2 receptor subunit alpha-like isoform X1 [K05068]
  Il10 (124961999): interleukin 10 [K05443]
  Faslg (124962014): tumor necrosis factor ligand superfamily member 6 [K04389]
  124962072: C motif chemokine [K05507]
  Tnfsf18 (124962131): tumor necrosis factor ligand superfamily member 18 [K05479]
  Il20 (124962234): interleukin 20 [K22667]
  Il15ra (124962298): interleukin-15 receptor subunit alpha-like isoform X1 [K05074]
  Tgfb2 (124962328): transforming growth factor beta-2 [K13376]
  Il19 (124962368): interleukin 19 [K05444]
  Il36r (124962682): interleukin-1 receptor-like 2 isoform X1 [K05172]
  Gdf7 (124962717): growth differentiation factor 7 [K20013]
  Edar (124962740): tumor necrosis factor receptor superfamily member EDAR isoform X1 [K05162]
  Il1r1 (124962993): interleukin-1 receptor type 1-like isoform X1 [K04386]
  Il33r (124963111): interleukin-1 receptor-like 1 isoform X1 [K05171]
  Il18r1 (124963112): interleukin-18 receptor 1-like [K05173]
  Il1rn (124963125): interleukin-1 receptor antagonist protein-like isoform X1 [K05481]
  Il36rn (124963126): interleukin 36 receptor antagonist protein [K05483]
  Il38 (124963127): interleukin 1 family member 10 [K05488]
  Il1r2 (124963189): interleukin-1 receptor type 2-like isoform X1 [K04387]
  Il18rap (124963640): LOW QUALITY PROTEIN: interleukin-18 receptor accessory protein-like [K05174]
  Il1a (124963656): interleukin 1 alpha [K04383]
  Bmp10 (124963675): bone morphogenetic protein 10 [K22670]
  Tnfsf15 (124963923): tumor necrosis factor ligand superfamily member 15 [K05478]
  124963924: interferon beta [K05415]
  Tnfsf8 (124963947): tumor necrosis factor ligand superfamily member 8 [K05471]
  124963958: interferon beta [K05415]
  Ifne (124963998): interferon epsilon [K05442]
  Il11ra (124964012): interleukin-11 receptor subunit alpha-like isoform X1 [K05056]
  Ccl27 (124964014): C-C motif chemokine 27 [K16598]
  Ifnk (124964100): interferon kappa [K05441]
  124964114: interferon beta [K05415]
  Tgfbr1 (124964432): TGF-beta receptor type-1 isoform X1 [K04674; EC 2.7.11.30]
  Il33 (124964481): interleukin 33 [K12967]
  Ccl21 (124964623): C-C motif chemokine 21 [K16062]
  124964632: interferon alpha [K05414]
  124964656: interferon alpha [K05414]
  124964659: interferon alpha [K05414]
  124964665: interferon alpha [K05414]
  124964666: interferon alpha [K05414]
  124964667: interferon alpha [K05414]
  124964668: interferon alpha [K05414]
  124964675: interferon alpha [K05414]
  124964679: interferon alpha [K05414]
  124964683: interferon alpha [K05414]
  Ccl19 (124964734): C-C motif chemokine 19 [K05512]
  124964869: interferon alpha [K05414]
  Cntfr (124964912): ciliary neurotrophic factor receptor subunit alpha isoform X1 [K05059]
  Ifnb1 (124964969): interferon beta [K05415]
  124965019: interferon beta [K05415]
  Il22ra1 (124965500): interleukin-22 receptor subunit alpha-1-like [K05138]
  Tnfrsf11a (124965666): tumor necrosis factor receptor superfamily member 11A-like isoform X1 [K05147]
  124966111: interferon lambda 2/3 [K22669]
  124966112: interferon lambda 2/3 [K22669]
  124966115: interferon lambda 2/3 [K22669]
  Il23r (124966449): interleukin-23 receptor-like [K05065]
  Cxcl17 (124966653): C-X-C motif chemokine 17 [K22627]
  Cx3cl1 (124966827): C-X3-C motif chemokine 1 [K05508]
  Il11 (124966933): interleukin 11 [K05417]
  124966934: bone morphogenetic protein 8 [K16622]
  Il17c (124966995): interleukin 17C [K05491]
  Tgfb1 (124967085): transforming growth factor beta-1 proprotein isoform X1 [K13375]
  Ccl22 (124967260): C-C motif chemokine 22 [K21095]
  Il34 (124967508): interleukin 34 [K22633]
  Gdf6 (124967549): growth differentiation factor 6 [K20012]
  Ccl17 (124967616): C-C motif chemokine 17 [K21083]
  Ccr3 (124967857): probable C-C chemokine receptor type 3 [K04178]
  Tnfrsf18 (124968053): tumor necrosis factor receptor superfamily member 18-like [K05154]
  Ccr5 (124968378): C-C chemokine receptor type 5 isoform X1 [K04180]
  Ccr2 (124968379): C-C chemokine receptor type 2-like [K04177]
  Tgfbr2 (124968435): TGF-beta receptor type-2 [K04388; EC 2.7.11.30]
  Ccr1 (124968711): C-C chemokine receptor type 1-like [K04176]
  Epor (124968736): erythropoietin receptor-like [K05079]
  Acvr2b (124968737): activin receptor type-2B isoform X1 [K13596; EC 2.7.11.30]
  Cx3cr1 (124968753): CX3C chemokine receptor 1 [K04192]
  Amh (124968799): anti-mullerian hormone [K04665]
  124968818: inhibin beta B chain [K22687]
  Ccr4 (124968909): C-C chemokine receptor type 4 [K04179]
  Tnfsf14 (124968929): tumor necrosis factor ligand superfamily member 14 [K05477]
  Xcr1 (124968939): chemokine XC receptor 1-like [K04193]
  Tnfsf9 (124969129): tumor necrosis factor ligand superfamily member 9 [K05472]
  Ccr9 (124969141): C-C chemokine receptor type 9 [K04184]
  Il12rb1 (124969200): interleukin-12 receptor subunit beta-1-like isoform X1 [K05063]
  Csf1 (124969224): macrophage colony-stimulating factor 1 [K05453]
  Ccr8 (124969328): C-C chemokine receptor type 8-like [K04183]
  Il27ra (124969348): LOW QUALITY PROTEIN: interleukin-27 receptor subunit alpha-like [K19598]
  Cd70 (124969444): tumor necrosis factor ligand superfamily member 7 [K05470]
  Cxcr6 (124969486): C-X-C chemokine receptor type 6-like [K04191]
  Gdf15 (124969529): growth differentiation factor 15 [K05504]
  Ebi3 (124969579): interleukin 27 subunit beta [K24476]
  Gdf1 (124969612): growth differentiation factor 1 [K05495]
  Tnfrsf17 (124969901): tumor necrosis factor receptor superfamily member 17-like [K05153]
  124969928: cardiotrophin 2 [K24382]
  124969977: interleukin-9 receptor-like [K05073]
  124970061: cardiotrophin 1 [K05422]
  Tnfrsf12a (124970097): tumor necrosis factor receptor superfamily member 12A [K05149]
  Il4r (124970111): interleukin-4 receptor subunit alpha-like [K05071]
  Il27 (124970281): interleukin 27 subunit alpha [K22629]
  Il21r (124970292): interleukin-21 receptor-like [K05075]
  Il32 (124970375): interleukin 32 [K22632]
  Ccl24 (124970542): C-C motif chemokine 24 [K21097]
  Epo (124970651): erythropoietin [K05437]
  Ccl26 (124970791): C-C motif chemokine 26 [K21096]
  Il17re (124970925): interleukin-17 receptor E-like isoform X1 [K05168]
  Il17rc (124971001): interleukin-17 receptor C-like isoform X1 [K05166]
  Il5ra (124971071): interleukin-5 receptor subunit alpha-like isoform X1 [K05067]
  Eda2r (124971991): tumor necrosis factor receptor superfamily member 27 isoform X1 [K05163]
  Il2rg (124972015): cytokine receptor common subunit gamma-like isoform X1 [K05070]
  Il3ra (124972169): interleukin-3 receptor subunit alpha-like isoform X1 [K04737]
  Cd40lg (124972262): tumor necrosis factor ligand superfamily member 5 [K03161]
  Il13ra2 (124972268): interleukin-13 receptor subunit alpha-2-like [K05077]
  Il13ra1 (124972315): interleukin-13 receptor subunit alpha-1 [K05076]
  Crlf2 (124972321): cytokine receptor-like factor 2 isoform X1 [K05078]
  Cxcr3 (124972346): C-X-C chemokine receptor type 3 [K04188]
  124972637: granulocyte-macrophage colony-stimulating factor receptor subunit alpha-like isoform X1 [K05066]
  124973066: LOW QUALITY PROTEIN: atypical chemokine receptor 3-like [K04304]
  124974289: interferon epsilon [K05442]
  Bmp15 (124975310): bone morphogenetic protein 15 [K05498]
  Il37 (124975668): interleukin 37 [K05485]
  Il36b (124975670): interleukin 36 beta [K05486]
  124975672: interleukin 36 alpha [K05484]
  Il36g (124975673): interleukin 36 gamma [K05487]
  Il16 (124976067): interleukin 16 [K22628]
  Bmp4 (124976922): bone morphogenetic protein 4 [K04662]
  Tgfb3 (124977343): transforming growth factor beta-3 [K13377]
  Ifnlr1 (124977406): interferon lambda receptor 1-like [K05140]
  Il25 (124977761): interleukin 17E [K05493]
  Bmp7 (124977828): bone morphogenetic protein 7 [K16621]
  Gdf5 (124977896): growth differentiation factor 5 [K04664]
  Cd40 (124978300): tumor necrosis factor receptor superfamily member 5-like isoform X1 [K03160]
  Bmp2 (124978309): bone morphogenetic protein 2 [K21283]
  124978972: growth hormone [K05438]
  Ccl1 (124978984): C-C motif chemokine 1 [K05514]
  Bmpr2 (124979034): bone morphogenetic protein receptor type-2 isoform X1 [K04671; EC 2.7.11.30]
  Inha (124979095): inhibin, alpha [K05500]
  Ccr10 (124979152): LOW QUALITY PROTEIN: C-C chemokine receptor type 10-like [K04185]
  Tnfrsf25 (124979824): tumor necrosis factor receptor superfamily member 25-like isoform X1 [K05160]
  Tnfsf13 (124979911): tumor necrosis factor ligand superfamily member 13 [K05475]
  Tnfsf12 (124979912): tumor necrosis factor ligand superfamily member 12 [K05474]
  Cxcr4 (124980050): C-X-C chemokine receptor type 4 [K04189]
  124980085: C-C motif chemokine 2 [K14624]
  124980086: C-C motif chemokine 2 [K14624]
  124980095: C-C motif chemokine 15/23 [K05511]
  Ccl14 (124980096): C-C motif chemokine 14 [K21092]
  Ngfr (124980147): tumor necrosis factor receptor superfamily member 16 [K02583]
  Ccl5 (124980286): C-C motif chemokine 5 [K12499]
  Tnfrsf13b (124980369): tumor necrosis factor receptor superfamily member 13B-like [K05150]
  124980411: C-C motif chemokine 4 [K12964]
  124980480: C-C motif chemokine 3 [K05408]
  124980487: C-C motif chemokine 11 [K16597]
  Ccl16 (124980493): C-C motif chemokine 16 [K21093]
  Cxcr2 (124980526): C-X-C chemokine receptor type 2-like [K05050]
  Mstn (124980564): growth differentiation factor 8 [K05497]
  124980613: C-C motif chemokine 8 [K16596]
  Cxcr1 (124980660): C-X-C chemokine receptor type 1-like [K04175]
  Ccl20 (124980663): C-C motif chemokine 20 [K14625]
  124980670: C-C motif chemokine 3 [K05408]
  Csf3 (124980690): granulocyte colony-stimulating factor [K05423]
  Acvr1 (124980698): activin receptor type-1 isoform X1 [K04675; EC 2.7.11.30]
  Acvr1c (124980962): activin receptor type-1C isoform X1 [K13568; EC 2.7.11.30]
  124981025: C-C motif chemokine 15/23 [K05511]
  Inhbb (124981154): inhibin beta B chain [K22687]
  Acvr2a (124981189): activin receptor type-2A [K04670; EC 2.7.11.30]
  Ccr7 (124981199): C-C chemokine receptor type 7 isoform X1 [K04182]
  Cxcl16 (124981239): C-X-C motif chemokine 16 [K10035]
  Ackr3 (124981364): atypical chemokine receptor 3 [K04304]
  Il2rb (124981877): LOW QUALITY PROTEIN: interleukin-2 receptor subunit beta-like [K05069]
  Gdf3 (124981998): growth differentiation factor 3 [K22672]
  Il26 (124982063): interleukin 26 [K05446]
  Il23a (124982636): interleukin 23 subunit alpha [K05426]
  Amhr2 (124982892): LOW QUALITY PROTEIN: anti-Muellerian hormone type-2 receptor-like [K04672; EC 2.7.11.30]
  Csf2rb (124982972): cytokine receptor common subunit beta-like [K04738]
  Acvrl1 (124983030): serine/threonine-protein kinase receptor R3 isoform X1 [K13594; EC 2.7.11.30]
  Tnfrsf13c (124983044): tumor necrosis factor receptor superfamily member 13C-like [K05151]
  Cd4 (124983047): T-cell surface glycoprotein CD4 [K06454]
  Inhbe (124983100): inhibin beta E chain [K22689]
  Il7 (124983142): interleukin 7 [K05431]
  Ifng (124983352): interferon gamma [K04687]
  Inhbc (124983493): inhibin beta C chain [K22688]
  Gdf11 (124983577): growth differentiation factor 11 [K22679]
  124983694: cytokine receptor common subunit beta-like [K04738]
  Il17ra (124983755): interleukin-17 receptor A-like [K05164]
  Acvr1b (124983852): activin receptor type-1B [K13567; EC 2.7.11.30]
  Tnfrsf1b (124983857): tumor necrosis factor receptor superfamily member 1B-like isoform X1 [K05141]
  Il22 (124983899): interleukin 22 [K05445]
  124983904: tumor necrosis factor receptor superfamily member 10A-like isoform X1 [K04722]
  Mpl (124983929): thrombopoietin receptor [K05082]
  Tnfrsf1a (124984003): tumor necrosis factor receptor superfamily member 1A-like [K03158]
  Ltbr (124984004): tumor necrosis factor receptor superfamily member 3-like [K03159]
  Cd27 (124984005): CD27 antigen-like isoform X1 [K05144]
  Tnfrsf19 (124984522): tumor necrosis factor receptor superfamily member 19-like isoform X1 [K05155]
  Fas (124984583): tumor necrosis factor receptor superfamily member 6-like isoform X1 [K04390]
  Bmpr1a (124984843): LOW QUALITY PROTEIN: bone morphogenetic protein receptor type-1A-like [K04673; EC 2.7.11.30]
  Tnfsf13b (124985027): tumor necrosis factor ligand superfamily member 13B [K05476]
  Gdf10 (124985123): growth differentiation factor 10 [K22674]
  Gdf2 (124985219): growth differentiation factor 2 [K05503]
  Tnfsf11 (124985349): tumor necrosis factor ligand superfamily member 11 [K05473]
  Nodal (124985727): nodal [K04666]
  Il17d (124985936): interleukin 17D [K05492]
  Il31ra (124986271): interleukin-31 receptor subunit alpha-like [K22630]
  Il9 (124986404): interleukin 9 [K05432]
  Il4 (124986432): interleukin 4 [K05430]
  Il3 (124986433): interleukin 3 [K04736]
  Csf1r (124986612): macrophage colony-stimulating factor 1 receptor-like isoform X1 [K05090; EC 2.7.10.1]
  Prlr (124986614): prolactin receptor-like [K05081]
  Lifr (124986652): leukemia inhibitory factor receptor [K05058]
  Tnfrsf14 (124986662): tumor necrosis factor receptor superfamily member 14-like isoform X1 [K05152]
  Il13 (124986687): interleukin 13 [K05435]
  Il6st (124986719): interleukin-6 receptor subunit beta isoform X1 [K05060]
  Osmr (124986728): LOW QUALITY PROTEIN: oncostatin-M-specific receptor subunit beta-like [K05057]
  Rell2 (124986786): RELT-like protein 2 [K26541]
  Il17b (124986830): interleukin 17B [K05490]
  Il6r (124986916): interleukin-6 receptor subunit alpha-like isoform X1 [K05055]
  Gdf9 (124986975): growth differentiation factor 9 [K22673]
  Ccl28 (124987149): C-C motif chemokine 28 [K05513]
  Il5 (124987357): interleukin 5 [K05428]
  Il12b (124987404): interleukin 12B [K05425]
  Cxcl14 (124987531): C-X-C motif chemokine 14 [K10033]
  Il7r (124987542): interleukin-7 receptor subunit alpha-like [K05072]
  Csf2 (124987664): granulocyte-macrophage colony-stimulating factor [K05427]
  Ghr (124987665): growth hormone receptor [K05080]
  Il17f (124987989): interleukin 17F [K05494]
  Il20ra (124987995): interleukin-20 receptor subunit alpha-like isoform X1 [K05136]
  Il17a (124988033): interleukin 17A [K05489]
  Il12rb2 (124988313): interleukin-12 receptor subunit beta-2-like [K05064]
  Bmp6 (124988517): bone morphogenetic protein 6 [K16620]
  Bmp5 (124988689): bone morphogenetic protein 5 [K04663]
  Ifngr1 (124988784): interferon gamma receptor 1-like isoform X1 [K05132]
  Bmp8b (124988816): bone morphogenetic protein 8 [K16622]
  Tnf (124988890): tumor necrosis factor superfamily, member 2 [K03156]
  Ccr6 (124988916): C-C chemokine receptor type 6-like [K04181]
  Prl (124988947): prolactin [K05439]
  Tnfrsf11b (124989440): tumor necrosis factor receptor superfamily member 11B [K05148]
  Tnfrsf21 (124989561): tumor necrosis factor receptor superfamily member 21 [K05157]
  Lta (124989577): lymphotoxin alpha (TNF superfamily, member 1) [K05468]
  Ltb (124989772): lymphotoxin beta (TNF superfamily, member 3) [K03157]
  Il6 (124990183): interleukin 6 [K05405]
  Csf3r (124990733): granulocyte colony-stimulating factor receptor-like isoform X1 [K05061]
  Lif (124990866): leukemia inhibitory factor [K05419]
  Inhba (124990929): inhibin beta A chain [K04667]
  Osm (124991097): oncostatin M [K05418]
  Tnfrsf4 (124991148): tumor necrosis factor receptor superfamily member 4-like isoform X1 [K05142]
  Lep (124991634): leptin [K05424]
  Ifnar2 (124992613): interferon alpha/beta receptor 2-like isoform X1 [K05131]
  Il10rb (124992614): interleukin-10 receptor subunit beta-like [K05135]
  Ifnar1 (124992745): interferon alpha/beta receptor 1-like isoform X1 [K05130]
  Tnfrsf8 (124992749): tumor necrosis factor receptor superfamily member 8-like isoform X1 [K05145]
  Il1rap (124992826): interleukin-1 receptor accessory protein isoform X1 [K04723]
  Ifngr2 (124992912): interferon gamma receptor 2-like isoform X1 [K05133]
  Thpo (124993061): thrombopoietin [K06854]
  Ackr4 (124993103): atypical chemokine receptor 4 [K04186]
  Il12a (124993138): interleukin 12A [K05406]
  Il20rb (124993454): interleukin-20 receptor subunit beta-like isoform X1 [K05137]
  Tnfsf10 (124993468): tumor necrosis factor ligand superfamily member 10-like isoform X1 [K04721]
  Il15 (124994014): interleukin 15 [K05433]
  124994036: C-X-C motif chemokine 1/2/3 [K05505]
  124994380: interleukin 8 [K10030]
  124994608: C-X-C motif chemokine 1/2/3 [K05505]
  Bmp3 (124994620): bone morphogenetic protein 3 [K05496]
  Cxcl8 (124994632): interleukin 8 [K10030]
  Ppbp (124994640): platelet basic protein [K10029]
  124994642: C-X-C motif chemokine 5/6 [K05506]
  Bmpr1b (124994650): bone morphogenetic protein receptor type-1B isoform X1 [K13578; EC 2.7.11.30]
  Cxcl9 (124994671): C-X-C motif chemokine 9 [K05416]
  Rell1 (124994763): RELT-like protein 1 [K26541]
  Cxcl10 (124994809): C-X-C motif chemokine 10 [K12671]
  Il2 (124994815): interleukin 2 [K05429]
  Cxcl11 (124994953): C-X-C motif chemokine 11 [K12672]
  Cxcl13 (124994976): C-X-C motif chemokine 13 [K10032]
  124995014: platelet factor 4 [K05407]
  Il21 (124995016): interleukin 21 [K05434]
